RNA polymerase in Amygdalobacter indicium CHIC02 1186E3-8

Genome GCF_029101565.1 (Clostridia); 6 of 16 orthologous groups present.

- RpoA, DNA-directed RNA polymerase, alpha subunit/40 kD subunit (COG0202): PYS61_RS01225 (WP_315568460.1, 321 aa)
- RpoB, DNA-directed RNA polymerase, beta subunit/140 kD subunit (COG0085): PYS61_RS01955 (WP_315572002.1, 1377 aa)
- RpoC, DNA-directed RNA polymerase, beta' subunit/160 kD subunit (COG0086): PYS61_RS01960 (WP_315572003.1, 1195 aa)
- RpoD, DNA-directed RNA polymerase, sigma subunit (sigma70/sigma32) (COG0568): PYS61_RS06170 (WP_315570842.1, 348 aa)
- RpoZ, DNA-directed RNA polymerase, subunit K/omega (COG1758): PYS61_RS02980 (WP_315570113.1, 150 aa)
- FliA, DNA-directed RNA polymerase specialized sigma subunit (COG1191): PYS61_RS02365 (WP_315572050.1, 170 aa)
Not found in this genome: RpoE (COG1595), RpoE (COG3343), RpoEps (COG5503), RpoF (COG1460), RpoN (COG1508), RPB5 (COG2012), RPB7 (COG1095), RPB9 (COG1594), RPB11 (COG1761), RPC10 (COG1996)
